EMBL GEMs Loktanella litorea DSM 29433: genome-scale metabolic model of Loktanella litorea DSM 29433
Built automatically with CarveMe from the RefSeq genome (Machado et al. 2018, PMID 30192979).

The model has 1597 reactions, 1161 metabolites and 757 genes. Metabolites by compartment: cytosol 826, periplasm 184, extracellular space 151.
The model file names no subsystems; reactions are grouped by the subsystem or pathway that their identifiers have in BiGG, VMH, KEGG or MetaCyc, so a group may be only a fragment of its pathway.

Subsystems (reactions, genes):
- Exchange and demand reactions: 152, 0
- Cell Envelope Biosynthesis: 116, 41
- Cofactor and Prosthetic Group Biosynthesis: 115, 94
- Transport, Inner Membrane: 114, 62
- Glycerophospholipid metabolism: 107, 14
- Nucleotide Salvage Pathway: 91, 53
- Alternate Carbon Metabolism: 76, 60
- Transport, Outer Membrane Porin: 71, 4
- Transport: 59, 46
- Membrane Lipid Metabolism: 59, 31
- Inorganic Ion Transport and Metabolism: 38, 31
- Arginine and proline metabolism: 36, 29
- Murein Recycling: 29, 22
- Transport, extracellular: 23, 18
- Transport, Outer Membrane: 21, 7
- Purine and Pyrimidine Biosynthesis: 20, 18
- Tyrosine, Tryptophan, and Phenylalanine Metabolism: 20, 23
- Glycolysis / Gluconeogenesis: 20, 20
- PHAs Metabolism: 18, 2
- Methionine Metabolism: 18, 13
- Lysine metabolism: 17, 9
- Valine, leucine, and isoleucine metabolism: 16, 19
- Oxidative Phosphorylation: 15, 23
- Lipopolysaccharide Biosynthesis / Recycling: 15, 12
- Reactions with no subsystem: 14, 10
- Pyruvate metabolism: 12, 13
- Threonine and Lysine Metabolism: 12, 16
- Pentose phosphate pathway: 12, 11
- Folate Metabolism: 12, 9
- Histidine metabolism: 11, 14
- Murein Biosynthesis: 11, 10
- Cysteine Metabolism: 10, 14
- Carbohydrates and related molecules: 10, 5
- Glycine and Serine Metabolism: 10, 9
- Citric Acid Cycle: 9, 9
- Amino acids and related molecules: 8, 6
- 4 hydroxyphenylacetate catabolism: 7, 4
- Nucleotides and nucleic acids: 7, 6
- Phosphate and sulfur: 7, 1
- Lipids: 6, 4
- Nitrogen metabolism: 6, 8
- Methylglyoxal Metabolism: 6, 6
- Aromatic Compounds Degradation, B Ketoadipate pathway: 5, 3
- Butanoate metabolism: 5, 2
- Polyprenyl Metabolism: 5, 2
- Central Metabolism: 5, 7
- Anaplerotic Reactions: 5, 7
- Alanine and Aspartate Metabolism: 4, 8
- Aromatic Compound degradation: 4, 0
- Glutamate metabolism: 4, 6
- Fatty Acid Degradation: 3, 4
- Vitamins and Cofactor Biosynthesis: 3, 3
- Nucleotide Metabolism: 3, 4
- TCA cycle: 3, 4
- Amino Acid Metabolism: 3, 3
- Sulfur metabolism: 3, 2
- Folate biosynthesis: 3, 1
- Pyrimidine catabolism: 3, 3
- Valine, leucine and isoleucine degradation: 3, 2
- Fatty acid activation: 3, 2
- Fructose and mannose metabolism: 3, 1
- Galactose metabolism: 3, 1
- Glucan Metabolism: 3, 1
- Glyoxylate and dicarboxylate metabolism: 3, 5
- Glycine, serine, alanine, and threonine metabolism: 3, 3
- Pyrimidine metabolism: 3, 2
- Fatty acid synthesis: 3, 2
- Mannan Metabolism: 3, 1
- NAD Metabolism: 3, 4
- Coenzymes and prosthetic groups: 3, 2
- Glycolysis: 2, 1
- Nucleotides: 2, 2
- Glycerolipid metabolism: 2, 2
- Redox Metabolism: 2, 3
- Glycine, serine and threonine metabolism: 2, 4
- Alternate Carbon and Nitrogen source, Amines and Polyamines Metabolism: 2, 2
- Other Amino Acid Metabolism: 2, 2
- Secondary transporters: 2, 1
- Riboflavin metabolism: 2, 3
- Glyoxylate Metabolism: 2, 3
- Tyrosine metabolism: 2, 2
- Energy Metabolism: 2, 1
- Biomass and maintenance functions: 2, 3
- Gluconeogenesis: 2, 2
- Respiration: 2, 2
- Glycogen and sucrose metabolism: 2, 1
- Benzoate degradation: 1, 2
- Carbohydrate Metabolism: 1, 0
- Propanoate metabolism: 1, 2
- Purine metabolism (De novo): 1, 2
- IMP Biosynthesis: 1, 2
- Stickland Reaction: 1, 1
- Cellulose Metabolism: 1, 1
- Methane metabolism: 1, 2
- Membrane bioenergetics: 1, 0
- Calvin cycle/Pentose phosphate pathway: 1, 1
- Purine metabolism: 1, 1
- Glutathione metabolism: 1, 1
- Terpenoid backbone biosynthesis: 1, 1
- Fatty acid elongation: 1, 2
- Channel-type facilitator: 1, 6
- Starch and sucrose metabolism: 1, 1
- Inositol phosphate metabolism: 1, 1
- 1 2 Propanediol Catabolism: 1, 1
- Inositol Metabolism: 1, 1
- Other: 1, 0
- Fatty Acid Metabolism: 1, 0
- Vitamin B6 metabolism: 1, 1
- Pyridoxine Metabolism: 1, 1
- Pentose and glucuronate interconversions: 1, 0
- Alanine, aspartate and glutamate metabolism: 1, 2
- Oxidoreduction of electron transfer metabolites: 1, 1
- SUCC transport: 1, 1
- Cofactor and Prosthetic Group Metabolism: 1, 3
- Tryptophan metabolism: 1, 4
- UREA CYCLE: 1, 7
- Transport, ABC system: 1, 5
- Aromatic Compounds Degradation, Toluene Pathway: 1, 0

Biomass reaction Biomass reaction: 0.000215957 10-Formyltetrahydrofolate + 0.497466 L-Alanine + 0.000215957 S-Adenosyl-L-methionine + 0.286451 L-Arginine + 0.233442 L-Asparagine + 0.233442 L-Aspartate + 52.4155 ATP + 0.00504062 Calcium + 0.00504062 Chloride + 0.000557809 Coenzyme A + 9.68419e-05 Co2+ + 0.129292 CTP + 0.000686609 Cu2+ + 0.0886878 L-Cysteine + 0.0253397 DATP + 0.0261638 DCTP + 0.0261638 DGTP + 0.0253397 DTTP + 0.000215957 Flavin adenine dinucleotide oxidized + 0.00650293 Fe2+ + 0.00756142 Fe3+ + 0.254849 L-Glutamine + 0.254849 L-Glutamate + 0.59329 Glycine + 0.208303 GTP + 47.0666 H2O + 0.0917461 L-Histidine + 0.281354 L-Isoleucine + 0.189029 Potassium + 0.436303 L-Leucine + 0.332324 L-Lysine + 0.148832 L-Methionine + 0.00840103 Magnesium + 0.000215957 5,10-Methylenetetrahydrofolate + 0.000669178 Mn2+ + 9.68419e-05 Menaquinol 8 + 0.00177318 Nicotinamide adenine dinucleotide + 0.000432883 Nicotinamide adenine dinucleotide phosphate + 0.179414 L-Phenylalanine + 0.214074 L-Proline + 0.000215957 Pyridoxal 5'-phosphate + 0.000215957 Riboflavin + 0.208977 L-Serine + 0.004201 Sulfate + 0.000215957 5,6,7,8-Tetrahydrofolate + 0.000215957 Thiamine diphosphate + 0.245675 L-Threonine + 0.0550478 L-Tryptophan + 0.133541 L-Tyrosine + 0.0968419 Undecaprenyl-diphospho-N-acetylmuramoyl-(N-acetylglucosamine)-L-ala-D-glu-meso-2,6-diaminopimeloyl-D-ala-D-ala + 0.139553 UTP + 0.409798 L-Valine + 0.000330231 Zinc => 52.2462 ADP + 52.2462 H+ + 52.242 Phosphate + 0.749462 Diphosphate